Alanine, aspartate and glutamate metabolism - Syngnathoides biaculeatus (alligator pipefish)
KEGG pathway sbia00250
Organism: Syngnathoides biaculeatus (alligator pipefish) (Eukaryotes > Animals > Fishes > other Teleostei)
Derived from the reference map by orthology, which does not show that the pathway is active here.
Class: Metabolism > Amino acid metabolism

## GABA (gamma-Aminobutyrate) shunt (module M00027, complete in this genome)
1) L-Glutamate => 4-Aminobutanoate. L-Glutamate <=> 4-Aminobutanoate + CO2 (R00261, EC 4.1.1.15). Catalysed by glutamate decarboxylase: gad2 (133492858), 133511117.
2) 4-Aminobutanoate <=> Succinate semialdehyde. 4-Aminobutanoate + 2-Oxoglutarate <=> Succinate semialdehyde + L-Glutamate (R01648, EC 2.6.1.19). Catalysed by 4-aminobutyrate aminotransferase / (S)-3-amino-2-methylpropionate transaminase: abat (133514373).
3) Succinate semialdehyde => Succinate. Succinate semialdehyde + NAD+ + H2O <=> Succinate + NADH + H+ (R00713, EC 1.2.1.24). Catalysed by succinate-semialdehyde dehydrogenase: aldh5a1 (133513171).

## Further reactions
  L-Glutamate <=> Ammonia + 2-Oxoglutarate. L-Glutamate + NAD+ + H2O <=> 2-Oxoglutarate + Ammonia + NADH + H+ (R00243, EC 1.4.1.3). Catalysed by glutamate dehydrogenase (NAD(P)+): glud1b (133495685), 133509957.
  L-Glutamate <=> Ammonia + 2-Oxoglutarate. L-Glutamate + NADP+ + H2O <=> 2-Oxoglutarate + Ammonia + NADPH + H+ (R00248, EC 1.4.1.3). Catalysed by glutamate dehydrogenase (NAD(P)+): glud1b, 133509957.
  L-Glutamate => L-Glutamine. ATP + L-Glutamate + Ammonia <=> ADP + Orthophosphate + L-Glutamine (R00253, EC 6.3.1.2). Catalysed by glutamine synthetase: 133491115, 133491125, glulb (133503363), 133510615.
  L-Glutamine => Ammonia + L-Glutamate. L-Glutamine + H2O <=> L-Glutamate + Ammonia (R00256, EC 3.5.1.2, 6.3.5.5). Catalysed by glutaminase: 133505803, glsb (133512050), 133513142; carbamoyl-phosphate synthase / aspartate carbamoyltransferase / dihydroorotase: cad (133496534).
  Ammonia => Carbamoyl phosphate. 2 ATP + Ammonia + CO2 + H2O <=> 2 ADP + Orthophosphate + Carbamoyl phosphate (R00149, EC 6.3.4.16). Catalysed by carbamoyl-phosphate synthase (ammonia): cps1 (133512413).
  L-Glutamine => Carbamoyl phosphate. 2 ATP + L-Glutamine + HCO3- + H2O <=> 2 ADP + Orthophosphate + L-Glutamate + Carbamoyl phosphate (R00575, EC 6.3.5.5). Catalysed by carbamoyl-phosphate synthase / aspartate carbamoyltransferase / dihydroorotase: cad.
  2-Oxoglutaramate => 2-Oxoglutarate. 2-Oxoglutaramate + H2O <=> 2-Oxoglutarate + Ammonia (R00269, EC 3.5.1.3). Catalysed by omega-amidase: nit2 (133503144).
  L-Glutamine => D-Glucosamine 6-phosphate. L-Glutamine + D-Fructose 6-phosphate <=> L-Glutamate + D-Glucosamine 6-phosphate (R00768, EC 2.6.1.16). Catalysed by glutamine---fructose-6-phosphate transaminase (isomerizing): 133500049, gfpt2 (133508947).
  L-Glutamine => 5-Phosphoribosylamine. 5-Phosphoribosylamine + Diphosphate + L-Glutamate <=> L-Glutamine + 5-Phospho-alpha-D-ribose 1-diphosphate + H2O (R01072, EC 2.4.2.14). Catalysed by amidophosphoribosyltransferase: ppat (133503460).
  (S)-1-Pyrroline-5-carboxylate <=> L-Glutamate. (S)-1-Pyrroline-5-carboxylate + NAD+ + 2 H2O <=> L-Glutamate + NADH + H+ (R00707, EC 1.2.1.88). Catalysed by 1-pyrroline-5-carboxylate dehydrogenase: aldh4a1 (133508000).
  (S)-1-Pyrroline-5-carboxylate <=> L-Glutamate. (S)-1-Pyrroline-5-carboxylate + NADP+ + 2 H2O <=> L-Glutamate + NADPH + H+ (R00708, EC 1.2.1.88). Catalysed by 1-pyrroline-5-carboxylate dehydrogenase: aldh4a1.
  Citrate => beta-Citryl-L-glutamate. ATP + Citrate + L-Glutamate <=> ADP + Orthophosphate + beta-Citryl-L-glutamate (R10677, EC 6.3.1.17). Catalysed by beta-citrylglutamate/N-acetylaspartylglutamate synthase: rimkla (133508604).
  L-Alanine <=> Pyruvate. L-Alanine + 2-Oxoglutarate <=> Pyruvate + L-Glutamate (R00258, EC 2.6.1.2). Catalysed by alanine transaminase: 133492488, 133510631, 133511084.
  L-Alanine => Pyruvate. L-Alanine + Glyoxylate <=> Pyruvate + Glycine (R00369, EC 2.6.1.44). Catalysed by alanine-glyoxylate transaminase / (R)-3-amino-2-methylpropionate-pyruvate transaminase: agxt2 (133490798); alanine-glyoxylate transaminase / serine-glyoxylate transaminase / serine-pyruvate transaminase: agxta (133503324), agxtb (133511486).
  2-Oxosuccinamate => Oxaloacetate. 2-Oxosuccinamate + H2O <=> Oxaloacetate + Ammonia (R00348, EC 3.5.1.3). Catalysed by omega-amidase: nit2.
  L-Aspartate <=> Oxaloacetate. L-Aspartate + 2-Oxoglutarate <=> Oxaloacetate + L-Glutamate (R00355, EC 2.6.1.1). Catalysed by aspartate aminotransferase, cytoplasmic: 133506485, got1 (133510260); aspartate aminotransferase, mitochondrial: 133498274.
  L-Aspartate => Oxaloacetate. L-Aspartate + H2O + Oxygen <=> Oxaloacetate + Ammonia + Hydrogen peroxide (R00357, EC 1.4.3.2). Catalysed by L-amino-acid oxidase: il4i1 (133504486).
  D-Aspartate => Oxaloacetate. D-Aspartate + H2O + Oxygen <=> Oxaloacetate + Ammonia + Hydrogen peroxide (R00359, EC 1.4.3.1). Catalysed by D-aspartate oxidase: ddo (133513586).
  L-Asparagine => L-Aspartate. L-Asparagine + H2O <=> L-Aspartate + Ammonia (R00485, EC 3.5.1.1). Catalysed by L-asparaginase / beta-aspartyl-peptidase: asrgl1 (133509947).
  L-Aspartate => N-Acetyl-L-aspartate. Acetyl-CoA + L-Aspartate <=> CoA + N-Acetyl-L-aspartate (R00487, EC 2.3.1.17). Catalysed by aspartate N-acetyltransferase: aspnat (133494342), 133506628.
  N-Acetyl-L-aspartate => L-Aspartate. N-Acetyl-L-aspartate + H2O <=> Acetate + L-Aspartate (R00488, EC 3.5.1.15). Catalysed by aspartoacylase: aspa (133491571).
  L-Aspartate <=> L-Asparagine. ATP + L-Aspartate + L-Glutamine + H2O <=> AMP + Diphosphate + L-Asparagine + L-Glutamate (R00578, EC 6.3.5.4). Catalysed by asparagine synthase (glutamine-hydrolysing): asns (133512733).
  L-Aspartate => N6-(1,2-Dicarboxyethyl)-AMP. GTP + IMP + L-Aspartate <=> GDP + Orthophosphate + N6-(1,2-Dicarboxyethyl)-AMP (R01135, EC 6.3.4.4). Catalysed by adenylosuccinate synthase: adss2l (133492070), adss2 (133509667), adss1 (133512948).
  N6-(1,2-Dicarboxyethyl)-AMP => Fumarate. N6-(1,2-Dicarboxyethyl)-AMP <=> Fumarate + AMP (R01083, EC 4.3.2.2). Catalysed by adenylosuccinate lyase: adsl (133514751).
  L-Aspartate => N-Carbamoyl-L-aspartate. Carbamoyl phosphate + L-Aspartate <=> Orthophosphate + N-Carbamoyl-L-aspartate (R01397, EC 2.1.3.2). Catalysed by carbamoyl-phosphate synthase / aspartate carbamoyltransferase / dihydroorotase: cad.
  L-Aspartate => N-(L-Arginino)succinate. ATP + L-Citrulline + L-Aspartate <=> AMP + Diphosphate + N-(L-Arginino)succinate (R01954, EC 6.3.4.5). Catalysed by argininosuccinate synthase: ass1 (133491067).
  N-(L-Arginino)succinate => Fumarate. N-(L-Arginino)succinate <=> Fumarate + L-Arginine (R01086, EC 4.3.2.1). Catalysed by argininosuccinate lyase: asl (133491438).
  N-Acetyl-L-aspartate => N-Acetylaspartylglutamate. ATP + N-Acetyl-L-aspartate + L-Glutamate <=> ADP + Orthophosphate + N-Acetylaspartylglutamate (R10678, EC 6.3.2.41). Catalysed by beta-citrylglutamate/N-acetylaspartylglutamate synthase: rimkla.

## Modules complete in this genome
  GABA (gamma-Aminobutyrate) shunt (M00027)
